Organism: Lichenicola cladoniae PAMC 26569, genome GCF_013201075.1 (Alphaproteobacteria); 7 of 8 orthologous groups of one pathway present.

- PlsC, 1-acyl-sn-glycerol-3-phosphate acyltransferase (COG0204; EC 2.3.1.51): HN018_RS06145 (WP_171834984.1, 254 aa), HN018_RS15230 (WP_239478719.1, 1144 aa), HN018_RS15295 (WP_171833247.1, 287 aa), HN018_RS15760 (WP_171833167.1, 342 aa), HN018_RS16740 (WP_275434344.1, 231 aa)
  a 1-acyl-sn-glycero-3-phosphate + an acyl-CoA = a 1,2-diacyl-sn-glycero-3-phosphate + CoA
- CdsA, CDP-diglyceride synthetase (COG0575; EC 2.7.7.41): HN018_RS09890 (WP_239479183.1, 305 aa)
  a 1,2-diacyl-sn-glycero-3-phosphate + CTP + H(+) = a CDP-1,2-diacyl-sn-glycerol + diphosphate
- Cls, Phosphatidylserine/phosphatidylglycerophosphate/cardiolipin synthase (COG1502; EC 2.7.8.8): HN018_RS04730 (WP_171834429.1, 477 aa), HN018_RS05815 (WP_171834617.1, 406 aa), HN018_RS07990 (WP_204259698.1, 414 aa), HN018_RS21720 (WP_171834235.1, 324 aa), HN018_RS21845 (WP_171836531.1, 512 aa)
  a CDP-1,2-diacyl-sn-glycerol + L-serine = a 1,2-diacyl-sn-glycero-3-phospho-L-serine + CMP + H(+)
- Psd, Phosphatidylserine decarboxylase (COG0688; EC 4.1.1.65): HN018_RS06080 (WP_171834659.1, 230 aa)
  a 1,2-diacyl-sn-glycero-3-phospho-L-serine + H(+) = a 1,2-diacyl-sn-glycero-3-phosphoethanolamine + CO2
- PgsA, Phosphatidylglycerophosphate synthase (COG0558; EC 2.7.8.5): HN018_RS00885 (WP_171832759.1, 298 aa), HN018_RS09585 (WP_171834060.1, 203 aa), HN018_RS19100 (WP_171835803.1, 190 aa)
  a CDP-1,2-diacyl-sn-glycerol + sn-glycerol 3-phosphate = a 1,2-diacyl-sn-glycero-3-phospho-(1'-sn-glycero-3'-phosphate) + CMP + H(+)
- PgpA, Phosphatidylglycerophosphatase A (COG1267; EC 3.1.3.27): HN018_RS09795 (WP_171834025.1, 166 aa)
  a 1,2-diacyl-sn-glycero-3-phospho-(1'-sn-glycero-3'-phosphate) + H2O = a 1,2-diacyl-sn-glycero-3-phospho-(1'-sn-glycerol) + phosphate
- PgpB, Membrane-associated phospholipid phosphatase (COG0671; EC 3.1.3.27): HN018_RS12620 (WP_171836343.1, 296 aa)
  a 1,2-diacyl-sn-glycero-3-phospho-(1'-sn-glycero-3'-phosphate) + H2O = a 1,2-diacyl-sn-glycero-3-phospho-(1'-sn-glycerol) + phosphate
Not found in this genome: PlsB (COG2937)

Pathway or system: Phospholipid biosynthesis.
